Pyridoxal 5'-phosphate biosynthesis in Desulfallas thermosapovorans DSM 6562

Class: Cofactor biosynthesis. Proteins placed by automatic annotation (unreviewed entries).

Member: pyridoxal 5'-phosphate synthase (glutamine hydrolyzing) (EC 4.3.3.6). Genes: pdxS (LX24_00870, A0A5S4ZVV4)
  aldehydo-D-ribose 5-phosphate + D-glyceraldehyde 3-phosphate + L-glutamine = pyridoxal 5'-phosphate + L-glutamate + phosphate + 3 H2O + H(+) [RHEA:31507]
Member: pyridoxal 5'-phosphate synthase (glutamine hydrolyzing) (EC 4.3.3.6); glutaminase (EC 3.5.1.2). Genes: pdxT (LX24_00869, A0A5S4ZVN3)
  aldehydo-D-ribose 5-phosphate + D-glyceraldehyde 3-phosphate + L-glutamine = pyridoxal 5'-phosphate + L-glutamate + phosphate + 3 H2O + H(+) [RHEA:31507]
  L-glutamine + H2O = L-glutamate + NH4(+) [RHEA:15889]
